Organism: Zea mays
Source: MapMan bin assignment (PLAZA 5.0)

Fatty acid biosynthesis (157):
LOC100037775, Zm00001eb335900, LOC103635086, LOC103638337, LOC103653730, LOC103633519, Zm00001eb396720, LOC103646834, LOC100272980, LOC103627487, LOC100381639, LOC109943550, LOC100279917, LOC103638302, LOC100273868, LOC100126901, LOC100193636, LOC100191738, LOC100281789, LOC100281026, LOC103655094, LOC100286036, LOC542319, LOC100284973, LOC100273207,
Zm00001eb004760, LOC103625878, LOC100272519, LOC100501899, LOC100191907, LOC100281878, LOC100192652, LOC542209, LOC100284103, LOC100283232, LOC100283031, LOC103645956, LOC100282948, Zm00001eb086810, LOC100193006, LOC100383599, LOC103631986, LOC100284776, LOC103648465, LOC100192899, LOC100285678, LOC100279194, LOC100381995, Zm00001eb285890, LOC100101547,
LOC100284647, LOC100192829, LOC100274137, LOC100274506, LOC100191621, LOC100285796, LOC103644177, Zm00001eb304640, LOC100280787, LOC100283590, LOC100272951, LOC100286114, DTC_1, LOC100282233, LOC100501714, LOC100273562, LOC542696, LOC100284598, LOC100280304, LOC100273990, LOC100272813, LOC100283105, LOC100283566, LOC100279707, Zm00001eb267040,
LOC100282655, LOC100382139, Zm00001eb442020, LOC100286300, Zm00001eb379940, LOC542222, LOC100281245, LOC100284954, LOC100304167, Zm00001eb089020, LOC100272999, LOC100286157, LOC103638097, LOC100282353, LOC100283843, LOC100193244, LOC100282744, LOC100273168, LOC100191335, LOC100285592, LOC100193451, LOC103635691, LOC100274548, LOC103643861, LOC100281497,
LOC606466, LOC100192900, Zm00001eb170970, LOC100191672, Zm00001eb017070, Zm00001eb086000, LOC100216924, LOC100280767, LOC103157010, LOC100381910, LOC100284715, LOC100381818, LOC103646525, LOC100191328, LOC100194244, LOC103630762, LOC100280714, LOC100272754, LOC100193519, LOC103640919, LOC100383035, LOC100281769, LOC542359, LOC100279373, LOC100126886,
LOC100280460, LOC103644954, Zm00001eb362250, LOC103644323, LOC100285225, LOC109943508, LOC100382638, LOC103641109, LOC100274483, LOC103626218, LOC542233, LOC103647398, LOC542018, LOC100284340, LOC100383128, LOC100191595, LOC100280455, Zm00001eb405090, LOC100283964, LOC100383498, LOC100284999, LOC100281867, LOC100283095, LOC100191192, FAD4_0,
LOC100281858, LOC100282439, LOC100501504, LOC542598, LOC100381760, LOC100284652, LOC103644592

Glycerolipid biosynthesis (124):
LOC100127508, LOC100127509, LOC100127510, LOC100191152, LOC100191227, LOC100191489, LOC100191625, LOC100191712, LOC100191740, LOC100191807, LOC100192922, LOC100193193, LOC100193515, LOC100193605, LOC100193648, LOC100194409, LOC100216715, LOC100216900, LOC100217122, LOC100272827, LOC100273065, LOC100273231, LOC100273469, LOC100273525, LOC100273724,
LOC100273865, LOC100274277, LOC100275554, LOC100276365, LOC100276493, LOC100276511, LOC100276985, LOC100277004, LOC100277863, LOC100279795, LOC100279839, LOC100280283, LOC100280333, LOC100280353, LOC100281051, LOC100281305, LOC100281738, LOC100281778, LOC100281851, LOC100281893, LOC100282234, LOC100282515, LOC100282545, LOC100282633, LOC100282930,
LOC100283193, LOC100283421, LOC100283803, LOC100283945, LOC100284077, LOC100284256, LOC100284438, LOC100284664, LOC100284703, LOC100284789, LOC100284896, LOC100285552, LOC100285585, LOC100285746, LOC100285850, LOC100286064, LOC100286332, LOC100304330, LOC100382119, LOC100382138, LOC100382183, LOC100382209, LOC100383024, LOC100383152, LOC100383478,
LOC100383507, LOC100383730, LOC100383910, LOC100384658, LOC100384780, LOC100502288, LOC100502503, LOC103625689, LOC103625728, LOC103627258, LOC103627540, LOC103627611, LOC103629820, LOC103631765, LOC103634768, LOC103635255, LOC103636051, LOC103636484, LOC103637104, LOC103637735, LOC103641089, LOC103641255, LOC103642173, LOC103644552, LOC103648202,
LOC103651011, LOC103651303, LOC103651387, LOC103654297, LOC109939320, LOC109942973, LOC732724, LOC732727, LOC732844, Zm00001eb005480, Zm00001eb069160, Zm00001eb071220, Zm00001eb103650, Zm00001eb118700, Zm00001eb141090, Zm00001eb176610, Zm00001eb189280, Zm00001eb225560, Zm00001eb262570, Zm00001eb266220, Zm00001eb294100, Zm00001eb331670, Zm00001eb335270, Zm00001eb371470

Galactolipid and sulfolipid biosynthesis (19):
LOC100192061, LOC100274282, LOC100277520, LOC100277683, LOC100279857, LOC100281388, LOC100282424, LOC100283642, LOC100286172, LOC100382823, LOC100383181, LOC100383973, LOC103634168, LOC103635785, LOC103646485, LOC103652775, LOC732778, Zm00001eb100730, Zm00001eb202380

Sphingolipid biosynthesis (66):
- LOC103643824 (uncharacterized LOC103643824)
- LOC103635268 (glucosamine inositolphosphorylceramide transferase 1)
- LOC103636134 (sphinganine C4-monooxygenase 1)
- LOC100279711
- LOC100282996 (ASC1-like protein 1)
- LOC107436073 (Sphinganine C4-monooxygenase 1)
- Zm00001eb197100
- LOC100191970 (uncharacterized LOC100191970)
- LOC100382910 (Phosphatidylinositol:ceramide inositolphosphotransferase 1)
- Zm00001eb326120
- LOC100282573 (serine palmitoyltransferase 2)
- LOC100193352 (3-ketodihydrosphingosine reductase)
- Zm00001eb201760
- Zm00001eb162340
- LOC100192955 (Phosphatidylinositol:ceramide inositolphosphotransferase 1)
- LOC100216799 (Phosphatidylinositol:ceramide inositolphosphotransferase 1)
- LOC100281194 (uncharacterized LOC100281194)
- LOC100217309 (uncharacterized LOC100217309)
- LOC103653686 (ASC1-like protein 1)
- LOC103655347 (long chain base biosynthesis protein 1a)
- LOC100282761 (inositolphosphorylceramide-B C-26 hydroxylase)
- LOC100282881 (protein SUR2)
- LOC100282213 (ORM1-like protein 2)
- LOC103646156 (sphingolipid delta(4)-desaturase DES1-like)
- LOC100275551 (uncharacterized LOC100275551)
- Zm00001eb162350
- LOC100279618 (uncharacterized LOC100279618)
- LOC100273314 (Phosphatidylinositol:ceramide inositolphosphotransferase 1)
- LOC100216857 (ASC1-like protein 2)
- LOC100192564 (uncharacterized LOC100192564)
- Zm00001eb096700
- LOC103629566 (uncharacterized LOC103629566)
- LOC100192594 (ASC1-like protein)
- Zm00001eb384000
- LOC103652928 (sphinganine C4-monooxygenase 2)
- LOC103646898 (long chain base biosynthesis protein 1a)
- LOC100285632 (uncharacterized LOC100285632)
- LOC100273655 (protein SUR2)
- LOC100384036 (uncharacterized LOC100384036)
- LOC103643367 (sphingoid long-chain bases kinase 1)
- LOC100277100 (uncharacterized LOC100277100)
- LOC100193560 (LAG1 longevity assurance homolog 3)
- LOC103653085 (sphingoid long-chain bases kinase 1)
- LOC100383406 (uncharacterized LOC100383406)
- LOC100282886 (ASC1-like protein)
- LOC100191255 (uncharacterized LOC100191255)
- LOC100273327 (putative glycolipid transfer protein (GLTP) family protein)
- LOC100273730 (uncharacterized LOC100273730)
- LOC100279397 (desaturase/cytochrome b5 protein)
- LOC100501660 (Phosphatidylinositol:ceramide inositolphosphotransferase 1)
- LOC100281549 (serine palmitoyltransferase 1)
- LOC100273604 (Sphinganine C4-monooxygenase 1)
- LOC100278613 (uncharacterized LOC100278613)
- LOC103652945 (long chain base biosynthesis protein 2a)
- LOC100275982 (uncharacterized LOC100275982)
- LOC100282252 (ORMDL family protein)
- LOC103633646 (long chain base biosynthesis protein 1a-like)
- LOC732780 (long chain base biosynthesis protein 2d)
- LOC100274524 (uncharacterized LOC100274524)
- Zm00001eb227330
- LOC100282784 (ASC1-like protein 1)
- LOC103651403 (sphinganine C(4)-monooxygenase 1-like)
- LOC100276971 (uncharacterized LOC100276971)
- Zm00001eb023770
- Zm00001eb359710
- LOC100283399 (protein SUR2)

Phytosterol biosynthesis (52):
LOC100191975, LOC100192487, LOC100192647, LOC100193516, LOC100217119, LOC100273258, LOC100280777, LOC100281352, LOC100281761, LOC100282098, LOC100282314, LOC100282407, LOC100282501, LOC100282855, LOC100283632, LOC100283692, LOC100283756, LOC100284174, LOC100284209, LOC100284513, LOC100285318, LOC100285327, LOC100285342, LOC100285431, LOC100285462,
LOC100285810, LOC100285879, LOC100286381, LOC100382691, LOC100383338, LOC100383359, LOC100384378, LOC103635655, LOC103644709, LOC103646857, LOC103647205, LOC103648213, LOC103649921, LOC103650041, LOC103651911, LOC103651914, LOC103652962, LOC109946003, LOC541682, LOC542549, LOC542766, LOC732747, Zm00001eb037190, Zm00001eb190720, Zm00001eb192490,
Zm00001eb218090, Zm00001eb300950

A biosynthesis (7):
- LOC100272521 (putative lipid-A-disaccharide synthase mitochondrial)
- LOC100272815 (putative tetraacyldisaccharide 4-kinase family protein)
- LOC100272846 (uncharacterized LOC100272846)
- LOC100279364 (uncharacterized LOC100279364)
- LOC100384169 (putative 3-deoxy-D-manno-octulosonic acid transferase mitochondrial)
- LOC103644086 (cell number regulator 13-like)
- LOC103644520 (probable UDP-3-O-acyl-N-acetylglucosamine deacetylase 1, mitochondrial)

Degradation (146):
LOC100191177, LOC100191333, LOC100191674, LOC100191807, LOC100191842, LOC100191849, LOC100191950, LOC100192501, LOC100192936, LOC100193233, LOC100193405, LOC100193491, LOC100193522, LOC100193806, LOC100194355, LOC100216599, LOC100216911, LOC100217066, LOC100217236, LOC100272416, LOC100272552, LOC100272617, LOC100272901, LOC100273065, LOC100273078,
LOC100273412, LOC100273423, LOC100273469, LOC100273980, LOC100273985, LOC100274263, LOC100275174, LOC100277743, LOC100279482, LOC100279713, LOC100279815, LOC100279895, LOC100280012, LOC100280155, LOC100280265, LOC100281040, LOC100281089, LOC100281538, LOC100281695, LOC100281723, LOC100281800, LOC100281846, LOC100281847, LOC100282107, LOC100282134,
LOC100282622, LOC100282949, LOC100283340, LOC100283936, LOC100284027, LOC100284065, LOC100284361, LOC100284535, LOC100284823, LOC100284875, LOC100284895, LOC100285527, LOC100285661, LOC100285723, LOC100285945, LOC100286304, LOC100304277, LOC100304295, LOC100304315, LOC100381486, LOC100382019, LOC100382214, LOC100382466, LOC100383275, LOC100383283,
LOC100383317, LOC100384160, LOC100384312, LOC100384455, LOC100384643, LOC100501678, LOC100502333, LOC100502341, LOC103626049, LOC103627511, LOC103629314, LOC103629515, LOC103630082, LOC103630229, LOC103630236, LOC103630917, LOC103632730, LOC103633249, LOC103635130, LOC103635734, LOC103635924, LOC103636398, LOC103636624, LOC103643154, LOC103643155,
LOC103643703, LOC103644330, LOC103646099, LOC103646899, LOC103647301, LOC103647321, LOC103647433, LOC103647493, LOC103647629, LOC103647708, LOC103647715, LOC103648667, LOC103649598, LOC103650493, LOC103651036, LOC103651272, LOC103651423, LOC103651424, LOC103652794, LOC103652830, LOC103653099, LOC103654691, LOC103655866, LOC107303346, LOC109942402,
LOC109944627, LOC109944628, LOC109945619, LOC118473389, LOC118476621, LOC542252, LOC542702, Zm00001eb016980, Zm00001eb054510, Zm00001eb087040, Zm00001eb115160, Zm00001eb135180, Zm00001eb196570, Zm00001eb216590, Zm00001eb237380, Zm00001eb249640, Zm00001eb266660, Zm00001eb299880, Zm00001eb321160, Zm00001eb367080, Zm00001eb408870

Trafficking (62):
LOC100276307, LOC100284477, LOC103626330, LOC103643580, Zm00001eb071960, LOC100275072, LOC100272570, Zm00001eb420550, LOC100280401, LOC103628328, LOC100285774, Zm00001eb015520, LOC100285684, LOC100501310, LOC103640823, LOC100285568, LOC100278097, LOC100273403, LOC103638375, LOC100193152, Zm00001eb409360, LOC100285575, Zm00001eb319170, LOC103643332, LOC103630019,
LOC103643314, Zm00001eb377240, LOC100273380, LOC100304270, LOC103654554, LOC103649949, LOC103632000, LOC103638467, LOC103641553, Zm00001eb317650, LOC100193823, Zm00001eb431770, LOC103633369, LOC100502226, LOC100216793, LOC103631301, Zm00001eb315690, LOC100383831, LOC103634452, LOC100280328, LOC103629310, Zm00001eb379540, Zm00001eb056290, LOC100384483, LOC103650024,
LOC103643605, Zm00001eb058540, LOC100282354, LOC100193072, LOC100192926, Zm00001eb144750, LOC100304373, LOC100275524, LOC100283092, LOC100282688, Zm00001eb015510, LOC100284791

Droplet-associated activities (32):
LOC100286341 LOC100277586 LOC100275140 LOC103648012 LOC100280608 LOC100277068 LOC100280859 LOC100216957 OBAP2A LOC100282316 LOC100286255 LOC100286327 Zm00001eb216880 Zm00001eb049090 LOC100285515 Zm00001eb344420 LOC100283461 LOC100280594 LOC100273792 LOC100382264 Zm00001eb111200 LOC109944003 LOC100285543 LOC100283710 LOC100217206
LOC103628654 LOC542263 LOC100285310 OBAP1A LOC100216664 LOC103647400 LOC100281938

MapMan bin: Lipid metabolism
Identifier: 5
Child terms with annotated genes: Lipid metabolism > fatty acid biosynthesis (157); Lipid metabolism > glycerolipid biosynthesis (124); Lipid metabolism > galactolipid and sulfolipid biosynthesis (19); Lipid metabolism > sphingolipid biosynthesis (66); Lipid metabolism > phytosterol biosynthesis (52); Lipid metabolism > lipid A biosynthesis (7); Lipid metabolism > lipid degradation (146); Lipid metabolism > lipid trafficking (62); Lipid metabolism > lipid droplet-associated activities (32)
